Phenylalanine, tyrosine and tryptophan biosynthesis in Uncultured termite group 1 bacterium phylotype Rs-D17
Subsystem of Path2Models BMID000000140689, a genome-scale metabolic model of Uncultured termite group 1 bacterium phylotype Rs-D17. It holds 31 reactions and 39 genes.
The model assigns no subsystems; reactions are grouped by the KEGG pathway of their KEGG reaction, so a group may be only a fragment of its pathway. Arrows are two-way because the pipeline did not curate directions.

reaction | equation | compartment | EC | gene rule | PMID
MNXR5139_i: L-serine hydro-lyase [adding 1-C-(indol-3-yl)glycerol 3-phosphate; L-tryptophan and glyceraldehyde-3-phosphate-forming] | H2O + D-glyceraldehyde 3-phosphate + L-tryptophan zwitterion <=> L-serine + (1S,2R)-1-C-(indol-3-yl)glycerol 3-phosphate(2-) | intracellular | 4.2.1.20 | TGRD_121 or TGRD_122 or MetaCyc_GJAD_132_MONOMER or MetaCyc_GJAD_133_MONOMER | -
MNXR5141_i: (1S,2R)-1-C-(indol-3-yl)glycerol 3-phosphate D-glyceraldehyde-3-phosphate-lyase | indole + D-glyceraldehyde 3-phosphate <=> (1S,2R)-1-C-(indol-3-yl)glycerol 3-phosphate(2-) | intracellular | 4.1.2.8, 4.2.1.20 | TGRD_122 or MetaCyc_GJAD_132_MONOMER or MetaCyc_GJAD_133_MONOMER | -
MNXR3091_i: 1-(2-Carboxyphenylamino)-1-deoxy-D-ribulose-5-phosphate carboxy-lyase(cyclizing) | H(+) + 1-(2-carboxylatophenylamino)-1-deoxy-D-ribulose 5-phosphate(3-) <=> CO(2) + H2O + (1S,2R)-1-C-(indol-3-yl)glycerol 3-phosphate(2-) | intracellular | 4.1.1.48 | TGRD_119 or MetaCyc_GJAD_130_MONOMER | -
MNXR4404_i: prephenate hydro-lyase (decarboxylating; phenylpyruvate-forming) | H(+) + prephenate <=> CO(2) + H2O + keto-phenylpyruvate | intracellular | 1.3.1.12, 4.2.1.51, 4.2.1.91 | TGRD_546 or TGRD_666 or MetaCyc_GJAD_584_MONOMER or MetaCyc_GJAD_710_MONOMER | -
MNXR8552_i: L-arogenate hydro-lyase (decarboxylating; L-phenylalanine-forming) | H(+) + L-arogenate(1-) <=> CO(2) + H2O + L-phenylalanine | intracellular | 4.2.1.51, 4.2.1.91 | TGRD_546 or TGRD_666 | -
MNXR4403_i: Prephenate:NADP+ oxidoreductase(decarboxylating) | CO(2) + 3-(4-hydroxyphenyl)pyruvate + NADPH <=> NADP(+) + prephenate | intracellular | 1.3.1.13, 1.3.1.43 | MetaCyc_GJAD_581_MONOMER | -
MNXR55917_i: Shikimate:NADP+ 3-oxidoreductase | H(+) + NADPH + 3-Dehydroshikimate <=> NADP(+) + shikimate | intracellular | 1.1.1.25, 1.1.1.282 | TGRD_695 or MetaCyc_GJAD_741_MONOMER | -
MNXR4842_i: ATP:shikimate 3-phosphotransferase | H(+) + 3-phosphoshikimate + ADP <=> ATP + shikimate | intracellular | 2.7.1.71 | TGRD_283 or MetaCyc_GJAD_309_MONOMER | -
MNXR59365_i: Shikimate:pyrroloquinoline-quinone 3-oxidoreductase | 3-Dehydroshikimate + pyrroloquinoline quinol(3-) <=> pyrroloquinoline quinone + shikimate | intracellular | 1.1.5.8, 1.1.99.25 | TGRD_695 | -
MNXR56274_i: shikimate:NAD+ 3-oxidoreductase | H(+) + NADH(2-) + 3-Dehydroshikimate <=> shikimate + NAD(+) | intracellular | 1.1.1.-, 1.1.1.25, 1.1.1.282 | TGRD_695 | -
MNXR7121_i: L-phenylalanine:NAD+ oxidoreductase (deaminating) | H2O + NAD(+) + L-phenylalanine <=> H(+) + NADH(2-) + NH4(+) + keto-phenylpyruvate | intracellular | 1.4.1.20, 1.4.1.9 | TGRD_536 or TGRD_545 or TGRD_665 | -
MNXR18224_i: R08569 | H2O + 2-amino-2,3,7-trideoxy-D-lyxo-hept-6-ulosonate + NAD(+) <=> H(+) + NADH(2-) + NH4(+) + (-)-3-dehydroquinate | intracellular | 1.4.1.-, 1.4.1.24 | MetaCyc_GJAD_207_MONOMER | -
MNXR55233_i: 3-Dehydroquinate hydro-lyase | H2O + 3-Dehydroshikimate <=> (-)-3-dehydroquinate | intracellular | 4.2.1.10 | TGRD_192 or MetaCyc_GJAD_207_MONOMER | -
MNXR1594_i: 2-Dehydro-3-deoxy-D-arabino-heptonate 7-phosphate phosphate-lyase (cyclyzing) | (-)-3-dehydroquinate + phosphate <=> 7-phospho-2-dehydro-3-deoxy-D-arabino-heptonate | intracellular | 4.2.3.4, 4.6.1.3 | TGRD_193 or MetaCyc_GJAD_208_MONOMER | -
MNXR1486_i: Phosphoenolpyruvate:D-erythrose-4-phosphate C-(1-carboxyvinyl)transferase (phosphate hydrolysing, 2-carboxy-2-oxoethyl-forming) | H2O + D-erythrose 4-phosphate(2-) + phosphoenolpyruvate <=> 7-phospho-2-dehydro-3-deoxy-D-arabino-heptonate + phosphate | intracellular | 2.5.1.54, 4.1.2.15 | TGRD_544 or TGRD_664 or MetaCyc_GJAD_582_MONOMER or MetaCyc_GJAD_708_MONOMER | -
MNXR4402_i: Prephenate:NAD+ oxidoreductase(decarboxylating) | prephenate + NAD(+) <=> NADH(2-) + CO(2) + 3-(4-hydroxyphenyl)pyruvate | intracellular | 1.3.1.12, 1.3.1.43, 1.3.1.52 | MetaCyc_GJAD_581_MONOMER | -
MNXR32524_i: L-tyrosine:2-oxoglutarate aminotransferase | 2-oxoglutarate + L-tyrosine zwitterion <=> 3-(4-hydroxyphenyl)pyruvate + L-glutamate | intracellular | 2.6.1.1, 2.6.1.5, 2.6.1.57, 2.6.1.9 | TGRD_536 or TGRD_545 or TGRD_665 | -
MNXR14134_i: L-Tyrosine:oxygen oxidoreductase (deaminating) | H(+) + H2O + dioxygen + L-tyrosine zwitterion <=> H(+) + NH4(+) + 3-(4-hydroxyphenyl)pyruvate + hydrogen peroxide | intracellular | 1.4.3.2 | TGRD_536 or TGRD_545 or TGRD_665 | -
MNXR18726_i: L-tyrosine:pyruvate aminotransferase | pyruvate + L-tyrosine zwitterion <=> 3-(4-hydroxyphenyl)pyruvate + L-alanine zwitterion | intracellular | 2.6.1.58 | TGRD_536 or TGRD_545 or TGRD_665 | -
MNXR8072_i: L-phenylalanine:pyruvate aminotransferase | pyruvate + L-phenylalanine <=> keto-phenylpyruvate + L-alanine zwitterion | intracellular | 2.6.1.58 | TGRD_536 or TGRD_545 or TGRD_665 | -
MNXR32168_i: L-Phenylalanine:2-oxoglutarate aminotransferase | 2-oxoglutarate + L-phenylalanine <=> keto-phenylpyruvate + L-glutamate | intracellular | 2.6.1.1, 2.6.1.24, 2.6.1.42, 2.6.1.5, 2.6.1.57, 2.6.1.58, 2.6.1.60, 2.6.1.7, 2.6.1.9 | TGRD_545 or TGRD_665 or TGRD_536 or MetaCyc_GJAD_573_MONOMER | -
MNXR32743_i: Chorismate pyruvate-lyase (amino-accepting) | H(+) + anthranilate + pyruvate + L-glutamate <=> chorismate(2-) + L-glutamine zwitterion | intracellular | 4.1.3.27 | TGRD_116 or TGRD_117 or MetaCyc_GJAD_129_MONOMER | -
MNXR1160_i: 5-O-(1-Carboxyvinyl)-3-phosphoshikimate phosphate-lyase (chorismate-forming) | chorismate(2-) + phosphate <=> 5-O-(1-carboxylatovinyl)-3-phosphonatoshikimate | intracellular | 4.2.3.5 | TGRD_282 or MetaCyc_GJAD_308_MONOMER | -
MNXR4464_i: Phosphoenolpyruvate:3-phosphoshikimate 5-O-(1-carboxyvinyl)-transferase | 3-phosphoshikimate + phosphoenolpyruvate <=> 5-O-(1-carboxylatovinyl)-3-phosphonatoshikimate + phosphate | intracellular | 2.5.1.19 | TGRD_663 or MetaCyc_GJAD_707_MONOMER | -
MNXR729_i: chorismate pyruvate-lyase (amino-accepting; anthranilate-forming) | H(+) + anthranilate + H2O + pyruvate <=> NH4(+) + chorismate(2-) | intracellular | 4.1.3.27 | TGRD_116 or TGRD_117 | -
MNXR1159_i: Chorismate pyruvatemutase | chorismate(2-) <=> prephenate | intracellular | 5.4.99.5 | TGRD_546 or TGRD_666 or MetaCyc_GJAD_584_MONOMER or MetaCyc_GJAD_710_MONOMER | -
MNXR10200_i: L-Phenylalanine:oxygen oxidoreductase (deaminating) | H2O + dioxygen + L-phenylalanine <=> NH4(+) + keto-phenylpyruvate + hydrogen peroxide | intracellular | 1.4.3.2 | TGRD_536 or TGRD_545 or TGRD_665 | -
MNXR5140_i: L-serine hydro-lyase (adding indole; L-tryptophan-forming) | H2O + L-tryptophan zwitterion <=> indole + L-serine | intracellular | 4.2.1.122, 4.2.1.20 | TGRD_121 or TGRD_122 or MetaCyc_GJAD_132_MONOMER or MetaCyc_GJAD_133_MONOMER | -
MNXR55047_i: N-(5-Phospho-D-ribosyl)anthranilate:pyrophosphate phosphoribosyl-transferase | anthranilate + 5-phosphoribosyl diphosphate <=> diphosphate(3-) + N-(5-phosphonato-beta-D-ribosyl)anthranilate | intracellular | 2.4.2.18 | TGRD_118 or MetaCyc_GJAD_129_MONOMER | -
MNXR4422_i: N-(5-Phospho-beta-D-ribosyl)anthranilate ketol-isomerase | N-(5-phosphonato-beta-D-ribosyl)anthranilate <=> 1-(2-carboxylatophenylamino)-1-deoxy-D-ribulose 5-phosphate(3-) | intracellular | 5.3.1.24 | TGRD_120 or TGRD_493 or MetaCyc_GJAD_131_MONOMER or MetaCyc_GJAD_524_MONOMER | -
MNXR55234_i: 3-dehydroshikimate hydro-lyase | 3-Dehydroshikimate <=> H2O + 3,4-dihydroxybenzoate | intracellular | 4.2.1.118 | - | -